Prostaglandin biosynthesis in Fulmarus glacialis

Class: Lipid metabolism. Proteins placed by automatic annotation (unreviewed entries).

Member: prostaglandin-E synthase (EC 5.3.99.3). Genes: N327_11175 (A0A093LQ31)
  prostaglandin H2 = prostaglandin E2 [RHEA:12893]
  prostaglandin H2 = (12S)-hydroxy-(5Z,8E,10E)-heptadecatrienoate + malonaldehyde [RHEA:48644]
Member. Genes: N327_12240 (A0A093JK49)
  (9Z,12Z)-octadecadienoate + AH2 + O2 = (13S)-hydroxy-(9Z,11E)-octadecadienoate + A + H2O [RHEA:75451]
  (9Z,12Z)-octadecadienoate + AH2 + O2 = (13R)-hydroxy-(9Z,11E)-octadecadienoate + A + H2O [RHEA:75455]
  (9Z,12Z)-octadecadienoate + AH2 + O2 = (9S)-hydroxy-(10E,12Z)-octadecadienoate + A + H2O [RHEA:75459]
  (9Z,12Z)-octadecadienoate + AH2 + O2 = (9R)-hydroxy-(10E,12Z)-octadecadienoate + A + H2O [RHEA:75447]
Other members. Genes: N327_03413 (A0A093IRI6)
